Organism: Sorghum bicolor
Source: MapMan bin assignment (PLAZA 5.0)

Genes assigned to this bin (14):
- LOC110436985 (chaperone protein dnaJ 10-like)
- LOC8054751 (chaperone protein dnaJ 10)
- LOC110430211 (dnaJ protein homolog)
- LOC110430617 (chaperone protein dnaJ 10-like)
- LOC8073959 (dnaJ protein homolog)
- LOC8069861 (dnaJ homolog subfamily B member 1)
- LOC8068880 (chaperone protein dnaJ 10)
- LOC8077545 (dnaJ homolog subfamily B member 1)
- LOC8074590 (dnaJ homolog subfamily B member 4)
- LOC8068288 (dnaJ homolog subfamily B member 1)
- LOC8080857 (dnaJ homolog subfamily B member 4)
- LOC8083362 (dnaJ protein homolog 2)
- LOC8059148 (chaperone protein dnaJ 10)
- LOC8062202 (dnaJ protein homolog)

MapMan bin: Protein homeostasis > protein quality control > cytosolic  Hsp70 chaperone system > co-chaperone (Hsp40)
Identifier: 19.1.5.2
Parent bin: Protein homeostasis > protein quality control > cytosolic  Hsp70 chaperone system
